Pathway: Ubiquinone and other terpenoid-quinone biosynthesis - Arcanobacterium buesumense
KEGG pathway arca00130
Organism: Arcanobacterium buesumense (Prokaryotes > Bacteria > Actinomycetota > Arcanobacterium)
The steps and any description are KEGG's general ones. This genome's genes are matched to them by orthology.
Class: Metabolism > Metabolism of cofactors and vitamins

Ubiquinone (UQ), also called coenzyme Q, and plastoquinone (PQ) are electron carriers in oxidative phosphorylation and photosynthesis, respectively. The quinoid nucleus of ubiquinone is derived from the shikimate pathway; 4-hydroxybenzoate is directly formed from chorismate in bacteria, while it can be formed from either chorismate or tyrosine in yeast. The following biosynthesis of terpenoid moiety involves reactions of prenylation, decarboxylation, and three hydroxylations alternating with three methylations. The order of these reactions are somewhat different between bacteria and yeast. Phylloquinone (vitamin K1), menaquinone (vitamin K2), and tocopherol (vitamin E) are fat-soluble vitamins. Phylloquinone is a compound present in all photosynthetic plants serving as a cofactor for photosystem I-mediated electron transport. Menaquinone is an obligatory component of the electron-transfer pathway in bacteria.

Menaquinone biosynthesis, chorismate (+ polyprenyl-PP) => menaquinol (module M00116, partly present)
Step 1: Chorismate <=> Isochorismate (R01717, EC 5.4.4.2). Catalysed by menaquinone-specific isochorismate synthase: HC352_01405.
Step 2: Isochorismate => 2-Succinyl-5-enolpyruvyl-6-hydroxy-3-cyclohexene-1-carboxylate. Isochorismate + 2-Oxoglutarate <=> 2-Succinyl-5-enolpyruvyl-6-hydroxy-3-cyclohexene-1-carboxylate + CO2 (R08165, EC 2.2.1.9). Catalysed by 2-succinyl-5-enolpyruvyl-6-hydroxy-3-cyclohexene-1-carboxylate synthase: menD (HC352_01395).
Step 3: 2-Succinyl-5-enolpyruvyl-6-hydroxy-3-cyclohexene-1-carboxylate => (1R,6R)-6-Hydroxy-2-succinylcyclohexa-2,4-diene-1-carboxylate. Reaction R08166. No gene is listed for this step.
Step 4: (1R,6R)-6-Hydroxy-2-succinylcyclohexa-2,4-diene-1-carboxylate => 2-Succinylbenzoate. 2-Succinylbenzoate + H2O <=> (1R,6R)-6-Hydroxy-2-succinylcyclohexa-2,4-diene-1-carboxylate (R04031, EC 4.2.1.113). Catalysed by o-succinylbenzoate synthase: HC352_01390.
Step 5: 2-Succinylbenzoate => 2-Succinylbenzoyl-CoA. ATP + 2-Succinylbenzoate + CoA <=> AMP + Diphosphate + 2-Succinylbenzoyl-CoA (R04030, EC 6.2.1.26). Catalysed by o-succinylbenzoate---CoA ligase: HC352_01380.
Step 6: 2-Succinylbenzoyl-CoA <=> 1,4-Dihydroxy-2-naphthoyl-CoA. 2-Succinylbenzoyl-CoA <=> 1,4-Dihydroxy-2-naphthoyl-CoA + H2O (R07263, EC 4.1.3.36). Catalysed by naphthoate synthase: HC352_01385.
Step 7: 1,4-Dihydroxy-2-naphthoyl-CoA => 1,4-Dihydroxy-2-naphthoate. Reaction R07262. No gene is listed for this step.
Step 8: 1,4-Dihydroxy-2-naphthoate + all-trans-Polyprenyl diphosphate => Demethylmenaquinol. all-trans-Polyprenyl diphosphate + 1,4-Dihydroxy-2-naphthoate <=> Demethylmenaquinol + Diphosphate + CO2 (R10757, EC 2.5.1.74). Catalysed by 1,4-dihydroxy-2-naphthoate polyprenyltransferase: HC352_01375.
Step 9: Demethylmenaquinol => Menaquinol. Demethylmenaquinol + S-Adenosyl-L-methionine <=> Menaquinol + S-Adenosyl-L-homocysteine (R09736, EC 2.1.1.163). Catalysed by demethylmenaquinone methyltransferase / 2-methoxy-6-polyprenyl-1,4-benzoquinol methylase: HC352_01410.

Further reactions
- 2-Methoxy-6-all-trans-polyprenyl-1,4-benzoquinol => 5-Methoxy-2-methyl-3-(all-trans-polyprenyl)benzene-1,4-diol. S-Adenosyl-L-methionine + 2-Methoxy-6-all-trans-polyprenyl-1,4-benzoquinol <=> S-Adenosyl-L-homocysteine + 5-Methoxy-2-methyl-3-(all-trans-polyprenyl)benzene-1,4-diol (R09737, EC 2.1.1.201). Catalysed by demethylmenaquinone methyltransferase / 2-methoxy-6-polyprenyl-1,4-benzoquinol methylase: HC352_01410.
- 2-Polyprenyl-6-methoxy-1,4-benzoquinone + S-Adenosyl-L-methionine <=> 2-Polyprenyl-3-methyl-6-methoxy-1,4-benzoquinone + S-Adenosyl-L-homocysteine (R08774). Catalysed by demethylmenaquinone methyltransferase / 2-methoxy-6-polyprenyl-1,4-benzoquinol methylase: HC352_01410.
